# Two-component system - Dyadobacter chenwenxiniae
KEGG pathway dcn02020
Organism: Dyadobacter chenwenxiniae (Prokaryotes > Bacteria > Bacteroidota > Dyadobacter)
Projected from a reference pathway through KEGG orthologs, so not all of it need apply to this organism.
Class: Environmental Information Processing > Signal transduction

Two-component signal transduction systems enable bacteria to sense, respond, and adapt to changes in their environment or in their intracellular state. Each two-component system consists of a sensor protein-histidine kinase (HK) and a response regulator (RR). In the prototypical two-component pathway, the sensor HK phosphorylates its own conserved His residue in response to a signal(s) in the environment. Subsequently, the phosphoryl group of HK is transferred onto a specific Asp residue on the RR. The activated RR can then effect changes in cellular physiology, often by regulating gene expression. Two-component pathways thus often enable cells to sense and respond to stimuli by inducing changes in transcription.

Interactions and regulation (reference wiring, genes placed by orthology):
  Key: -> activation, -| inhibition, => induced expression, =| repressed expression, --- binding, -+- dissociation, ..> indirect effect, -/- lost interaction, ... state change.
  Orthophosphate is linked to MUK70_22115 [phoR]/MUK70_24595 [phoR]/MUK70_25785 [phoR] (relation type not given)
  MUK70_22115 [phoR]/MUK70_24595 [phoR]/MUK70_25785 [phoR] -> MUK70_22505 [phoB1] (phosphorylation)
  MUK70_22505 [phoB1] => MUK70_00255 [ALP]; MUK70_04590 [phoD]
  Potassium cation -> MUK70_05520 [kdpD]
  MUK70_03885 [nreC] => MUK70_03885 [nreC]

Genes:
  MUK70_22115: HAMP domain-containing histidine kinase [K07636; EC 2.7.13.3]
  MUK70_24595: HAMP domain-containing histidine kinase [K07636; EC 2.7.13.3]
  MUK70_25785: ATP-binding protein [K07636; EC 2.7.13.3]
  MUK70_22505: response regulator transcription factor [K07658]
  MUK70_00255: alkaline phosphatase [K01077; EC 3.1.3.1]
  MUK70_04590: alkaline phosphatase D family protein [K01113; EC 3.1.3.1]
  MUK70_05520: sensor protein KdpD [K07646; EC 2.7.13.3]
  kdpA (MUK70_05500): potassium-transporting ATPase subunit KdpA [K01546]
  kdpB (MUK70_05505): potassium-transporting ATPase subunit KdpB [K01547; EC 7.2.2.6]
  MUK70_05510: K(+)-transporting ATPase subunit C [K01548]
  MUK70_25095: COX15/CtaA family protein [K02259; EC 1.17.99.9]
  dnaA (MUK70_00005): chromosomal replication initiator protein DnaA [K02313]
  MUK70_28815: M15 family metallopeptidase [K08641; EC 3.4.13.22]
  MUK70_25515: lantibiotic dehydratase [K20483; EC 3.13.2.4]
  MUK70_19665: response regulator transcription factor [K07684]
  MUK70_03885: response regulator transcription factor [K07696]
  MUK70_08720: glutamine synthetase beta-grasp domain-containing protein [K01915; EC 6.3.1.2]
  MUK70_08730: glutamine synthetase III [K01915; EC 6.3.1.2]
  MUK70_18495: glutamine synthetase family protein [K01915; EC 6.3.1.2]
  MUK70_26760: sigma-54 dependent transcriptional regulator [K07713]
  MUK70_29235: sigma-54 dependent transcriptional regulator [K07713]
  MUK70_12310: acetyl-CoA C-acyltransferase [K00626; EC 2.3.1.9]
  MUK70_24445: cation:dicarboxylase symporter family transporter [K11103]
  rpoN (MUK70_29230): RNA polymerase factor sigma-54 [K03092]
  MUK70_07645: chemotaxis protein CheR [K00575; EC 2.1.1.80]
  MUK70_08995: protein-glutamate O-methyltransferase CheR [K00575; EC 2.1.1.80]
  MUK70_01120: PAS domain S-box protein [K13924; EC 2.1.1.80, 3.1.1.61]
  MUK70_08315: PAS domain S-box protein [K13924; EC 2.1.1.80, 3.1.1.61]
  MUK70_25420: PAS domain-containing protein [K13924; EC 2.1.1.80, 3.1.1.61]
  MUK70_07640: chemotaxis protein CheB [K03412; EC 3.1.1.61, 3.5.1.44]
  MUK70_08320: chemotaxis protein CheB [K03412; EC 3.1.1.61, 3.5.1.44]
  MUK70_09000: chemotaxis protein CheB [K03412; EC 3.1.1.61, 3.5.1.44]
  MUK70_25430: chemotaxis protein CheB [K03412; EC 3.1.1.61, 3.5.1.44]
  MUK70_26985: ATP-binding protein [K11354; EC 2.7.13.3]
  ccoN (MUK70_01355): cytochrome-c oxidase, cbb3-type subunit I [K15862; EC 7.1.1.9]
  MUK70_13935: cytochrome ubiquinol oxidase subunit I [K00425; EC 7.1.1.7]
  MUK70_13940: cytochrome d ubiquinol oxidase subunit II [K00426; EC 7.1.1.7]
  MUK70_00710: TolC family protein [K12340]
  MUK70_02980: TolC family protein [K12340]
  MUK70_07065: TolC family protein [K12340]
  MUK70_14090: TolC family protein [K12340]
  MUK70_15870: TolC family protein [K12340]
  MUK70_16100: TolC family protein [K12340]
  MUK70_17265: TolC family protein [K12340]
  MUK70_19600: TolC family protein [K12340]
  MUK70_21745: TolC family protein [K12340]
  MUK70_25620: TolC family protein [K12340]
  MUK70_28615: TolC family protein [K12340]
  MUK70_30230: TolC family protein [K12340]
  MUK70_00825: polysaccharide biosynthesis/export family protein [K01991]
  MUK70_00985: polysaccharide biosynthesis/export family protein [K01991]
  MUK70_14685: polysaccharide biosynthesis/export family protein [K01991]
  MUK70_00820: polysaccharide biosynthesis tyrosine autokinase [K16692; EC 2.7.10.3]
  MUK70_00980: polysaccharide biosynthesis tyrosine autokinase [K16692; EC 2.7.10.3]
  MUK70_14690: polysaccharide biosynthesis tyrosine autokinase [K16692; EC 2.7.10.3]
  MUK70_26010: polysaccharide biosynthesis tyrosine autokinase [K16692; EC 2.7.10.3]
  wecB (MUK70_17825): UDP-N-acetylglucosamine 2-epimerase (non-hydrolyzing) [K01791; EC 5.1.3.14]
  MUK70_02600: cellulase family glycosylhydrolase [K01179; EC 3.2.1.4]
  MUK70_13780: glycoside hydrolase family 9 protein [K01179; EC 3.2.1.4]
  MUK70_01410: sigma-70 family RNA polymerase sigma factor [K23514]
  MUK70_03810: RNA polymerase sigma-70 factor [K23514]
  MUK70_06005: sigma-70 family RNA polymerase sigma factor [K23514]
  MUK70_08430: RNA polymerase sigma-70 factor [K23514]
  MUK70_10520: sigma-70 family RNA polymerase sigma factor [K23514]
  MUK70_10815: RNA polymerase sigma-70 factor [K23514]
  MUK70_13390: sigma-70 family RNA polymerase sigma factor [K23514]
  MUK70_13875: RNA polymerase sigma-70 factor [K23514]
  MUK70_14435: RNA polymerase sigma-70 factor [K23514]
  MUK70_14610: RNA polymerase sigma-70 factor [K23514]
  MUK70_16020: RNA polymerase sigma-70 factor [K23514]
  MUK70_18260: RNA polymerase sigma-70 factor [K23514]
  MUK70_19920: sigma-70 family RNA polymerase sigma factor [K23514]
  MUK70_21960: RNA polymerase sigma-70 factor [K23514]
  MUK70_27390: sigma-70 family RNA polymerase sigma factor [K23514]
  MUK70_28805: RNA polymerase sigma-70 factor [K23514]
  MUK70_16015: FecR domain-containing protein [K07165]
